CTP biosynthesis via de novo pathway in Pseudovibrio exalbescens

Class: Pyrimidine metabolism. Proteins placed by automatic annotation (unreviewed entries).

Sub-pathway: UDP from UMP (UMPK route)
Step 1 of 1: UMP kinase (EC 2.7.4.22). Genes: pyrH (A3843_12955, A0A1U7JFM6)
  UMP + ATP = UDP + ADP [RHEA:24400]

Sub-pathway: CTP from UDP
Step 2 of 2: CTP synthase (glutamine hydrolyzing) (EC 6.3.4.2). Genes: pyrG (A3843_12845, A0A1U7JFQ8)
  UTP + L-glutamine + ATP + H2O = CTP + L-glutamate + ADP + phosphate + 2 H(+) [RHEA:26426]
  UTP + NH4(+) + ATP = CTP + ADP + phosphate + 2 H(+) [RHEA:16597]
  L-glutamine + H2O = L-glutamate + NH4(+) [RHEA:15889]
